MapMan bin: Enzyme classification > EC_1 oxidoreductases > EC_1.1 oxidoreductase acting on CH-OH group of donor
Species: Arabidopsis thaliana
Database: MapMan bin assignment (MapMan store resource 532)
Identifier: 50.1.1
Parent bin: Enzyme classification > EC_1 oxidoreductases

Genes assigned to this bin (81):
AT1G26390 AT1G01800 AT5G44390 AT1G10810 HAOX2 AT5G62420 AT1G59950 AT2G29360 AT2G29370 SDR1 AT1G34575 AKR4C8 cICDH AT1G11770 ICDH IDH-IV AT2G29150 SAG13 AKR4C10 AT4G20860 AT5G44360 AT5G44410 AT2G29290 AT4G20840 AT4G20800
AT1G60690 AT1G26410 AT1G30760 AT4G20820 ELI3-2 AT1G30720 AT2G33630 AT1G71170 CAD3 AT1G30700 AT5G44380 AT2G29300 TRI AT1G60730 AT2G34810 MEE23 AT1G30740 AT1G07440 AT1G30730 HAOX1 AT2G30670 AT5G01670 AT3G59710 AT2G29320 AT1G71180
AKR4C11 AT2G29310 AT5G44400 AT1G60680 ChlAKR AT1G26420 CAD6 AT5G51030 SDR2 CAD9 AT5G44440 CAD1 AT1G01980 AT1G18270 AT1G26400 ELI3-1 AT1G26380 AT1G59960 GPDHp AT1G30710 CAD2 AT5G61830 AT2G29260 AT4G29120 AT1G60750
AT5G06060 AT4G20830 ATB2 AT1G07450 AT2G29340 AT5G14590
